One subsystem of Path2Models BMID000000142642, a genome-scale metabolic model of Methylocystis sp. (strain SC2): 21 reactions and 11 genes.
The model assigns no subsystems; reactions are grouped by the KEGG pathway of their KEGG reaction, so a group may be only a fragment of its pathway. Arrows are two-way because the pipeline did not curate directions.

1. 5,10-Methylenetetrahydrofolate:dUMP C-methyltransferase, EC 2.1.1.45
   (6R)-5,10-methylenetetrahydrofolate + dUMP <=> dTMP + dihydrofolate(2-)  (intracellular)
   Genes: BN69_3454

2. 5,6,7,8-tetrahydrofolate:NAD+ oxidoreductase, EC 1.5.1.3
   H(+) + NADH(2-) + dihydrofolate(2-) <=> (6S)-5,6,7,8-tetrahydrofolate + NAD(+)  (intracellular)
   Genes: BN69_3453

3. dihydrofolate:NAD+ oxidoreductase, EC 1.5.1.3
   H(+) + NADH(2-) + folate <=> dihydrofolate(2-) + NAD(+)  (intracellular)
   Genes: BN69_3453

4. 5,6,7,8-tetrahydrofolate:NADP+ oxidoreductase, EC 1.5.1.3
   H(+) + dihydrofolate(2-) + NADPH <=> NADP(+) + (6S)-5,6,7,8-tetrahydrofolate  (intracellular)
   Genes: BN69_3453

5. dihydrofolate:NADP+ oxidoreductase, EC 1.5.1.3
   H(+) + NADPH + folate <=> dihydrofolate(2-) + NADP(+)  (intracellular)
   Genes: BN69_3453

6. 5-methyltetrahydrofolate:NADP+ oxidoreductase, EC 1.5.1.20, 1.7.99.5
   H(+) + (6R)-5,10-methylenetetrahydrofolate + NADPH <=> 5-methyltetrahydrofolate(2-) + NADP(+)  (intracellular)
   Genes: BN69_2261

7. 5-Methyltetrahydrofolate:L-homocysteine S-methyltransferase, EC 2.1.1.13, 2.1.1.14
   L-methionine zwitterion + (6S)-5,6,7,8-tetrahydrofolate <=> homocysteine zwitterion + 5-methyltetrahydrofolate(2-)  (intracellular)
   Genes: BN69_2262

8. 5-methyltetrahydrofolate:NAD+ oxidoreductase, EC 1.5.1.20
   H(+) + NADH(2-) + (6R)-5,10-methylenetetrahydrofolate <=> 5-methyltetrahydrofolate(2-) + NAD(+)  (intracellular)
   Genes: BN69_2261

9. 5-methyltetrahydrofolate:ferredoxin oxidoreductase, EC 1.5.7.1
   2 H(+) + 2 reduced ferredoxin + (6R)-5,10-methylenetetrahydrofolate <=> 2 oxidized ferredoxin + 5-methyltetrahydrofolate(2-)  (intracellular)
   Genes: BN69_2261

10. 5,6,7,8-tetrahydrofolate:NAD+ oxidoreductase, EC 1.5.1.3
   2 H(+) + 2 NADH(2-) + folate <=> (6S)-5,6,7,8-tetrahydrofolate + 2 NAD(+)  (intracellular)
   Genes: BN69_3453

11. 10-Formyltetrahydrofolate:5'-phosphoribosylglycinamide formyltransferase, EC 2.1.2.2
   H(+) + N(2)-formyl-N(1)-(5-phospho-D-ribosyl)glycinamide(2-) + (6S)-5,6,7,8-tetrahydrofolate <=> 10-formyltetrahydrofolate(2-) + N(1)-(5-phospho-D-ribosyl)glycinamide(1-)  (intracellular)
   Genes: BN69_3517 or BN69_0800 or BN69_1179

12. 10-Formyltetrahydrofolate:5'-phosphoribosyl-5-amino-4-imidazolecarboxamide formyltransferase, EC 2.1.2.3
   10-formyltetrahydrofolate(2-) + 5-amino-1-(5-phospho-D-ribosyl)imidazole-4-carboxamide(2-) <=> 5-formamido-1-(5-phospho-D-ribosyl)imidazole-4-carboxamide(2-) + (6S)-5,6,7,8-tetrahydrofolate  (intracellular)
   Genes: BN69_0800 or BN69_1179 or BN69_3517

13. 5,10-Methylenetetrahydrofolate:glycine hydroxymethyltransferase, EC 2.1.2.1
   (6R)-5,10-methylenetetrahydrofolate + H2O + glycine <=> L-serine + (6S)-5,6,7,8-tetrahydrofolate  (intracellular)
   Genes: BN69_0473 or BN69_2037

14. S-aminomethyldihydrolipoylprotein:(6S)-tetrahydrofolate aminomethyltransferase (ammonia-forming), EC 2.1.2.10
   NH4(+) + dihydrolipoylprotein + (6R)-5,10-methylenetetrahydrofolate <=> (6S)-5,6,7,8-tetrahydrofolate + S(8)-aminomethyldihydrolipoylprotein  (intracellular)
   Genes: BN69_2037 or BN69_0473

15. R04326, EC 2.1.2.2
   H2O + N(1)-(5-phospho-D-ribosyl)glycinamide(1-) + (6R)-5,10-methenyltetrahydrofolate <=> 2 H(+) + N(2)-formyl-N(1)-(5-phospho-D-ribosyl)glycinamide(2-) + (6S)-5,6,7,8-tetrahydrofolate  (intracellular)
   Genes: BN69_3517

16. 10-Formyltetrahydrofolate:L-methionyl-tRNA N-formyltransferase, EC 2.1.2.9
   (6S)-5,6,7,8-tetrahydrofolate + N-formylmethionyl-tRNA(fMet) <=> 10-formyltetrahydrofolate(2-) + Met-tRNA(Met)  (intracellular)
   Genes: BN69_2298

17. Formate:tetrahydrofolate ligase (ADP-forming), EC 3.5.4.9, 6.3.4.3
   ATP + formate + (6S)-5,6,7,8-tetrahydrofolate <=> 10-formyltetrahydrofolate(2-) + ADP + phosphate  (intracellular)
   Genes: BN69_1179 or BN69_0800 or BN69_3517

18. 5,6,7,8-tetrahydrofolate:NADP+ oxidoreductase, EC 1.5.1.3
   2 H(+) + 2 NADPH + folate <=> 2 NADP(+) + (6S)-5,6,7,8-tetrahydrofolate  (intracellular)
   Genes: BN69_3453

19. 5,10-Methylenetetrahydrofolate:D-alanine 2-hydroxymethyltransferase, EC 2.1.2.7
   D-alanine zwitterion + (6R)-5,10-methylenetetrahydrofolate + H2O <=> 2-methylserine zwitterion + (6S)-5,6,7,8-tetrahydrofolate  (intracellular)
   Genes: BN69_0473 or BN69_2037

20. 5-Formyltetrahydrofolate cyclo-ligase (ADP-forming), EC 6.3.3.2
   H(+) + ATP + 5-Formyltetrahydrofolate <=> H(+) + (6R)-5,10-methenyltetrahydrofolate + ADP + phosphate  (intracellular)
   Genes: BN69_0557

21. S-Aminomethyldihydrolipoylprotein:(6S)-tetrahydrofolate aminomethyltransferase (ammonia-forming), EC 2.1.2.10
   H2O + (6R)-5,10-methenyltetrahydrofolate <=> H(+) + 5-Formyltetrahydrofolate  (intracellular)
   Genes: BN69_2037

Genes: BN69_3517, BN69_0800, BN69_1179, BN69_3454, BN69_0473, BN69_2037, BN69_2262, BN69_3453, BN69_2261, BN69_0557, BN69_2298

Subsystem: One carbon pool by folate